A KEGG organism pathway
Organism: Micromonospora maris (Prokaryotes > Bacteria > Actinomycetota > Micromonospora)
Derived from the reference map by orthology, which does not show that the pathway is active here.

Reaction sequence 1 (genes listed for only part of it):
(1) L-Tryptophan => L-Formylkynurenine. L-Tryptophan + Oxygen <=> L-Formylkynurenine (R00678, EC 1.13.11.11). Catalysed by tryptophan 2,3-dioxygenase: VAB18032_21825, VAB18032_28776.
(2) L-Formylkynurenine => L-Kynurenine. Reaction R01959. No gene is listed for this step.
(3) L-Kynurenine => 3-Hydroxy-L-kynurenine. L-Kynurenine + Oxygen + NADPH + H+ <=> 3-Hydroxy-L-kynurenine + NADP+ + H2O (R01960, EC 1.14.13.9). Catalysed by kynurenine 3-monooxygenase: VAB18032_28766.
(4) 3-Hydroxy-L-kynurenine => 3-Hydroxyanthranilate. 3-Hydroxy-L-kynurenine + H2O <=> 3-Hydroxyanthranilate + L-Alanine (R02668, EC 3.7.1.3). Catalysed by kynureninase: VAB18032_21815, VAB18032_28771.
(5) 3-Hydroxyanthranilate => 2-Amino-3-carboxymuconate semialdehyde. 3-Hydroxyanthranilate + Oxygen <=> 2-Amino-3-carboxymuconate semialdehyde (R02665, EC 1.13.11.6). Catalysed by 3-hydroxyanthranilate 3,4-dioxygenase: VAB18032_28731.
(6) 2-Amino-3-carboxymuconate semialdehyde => 2-Aminomuconate semialdehyde. 2-Amino-3-carboxymuconate semialdehyde <=> 2-Aminomuconate semialdehyde + CO2 (R04323, EC 4.1.1.45). Catalysed by aminocarboxymuconate-semialdehyde decarboxylase: VAB18032_28726.
(7) 2-Aminomuconate semialdehyde => 2-Aminomuconate. 2-Aminomuconate semialdehyde + NAD+ + H2O <=> 2-Aminomuconate + H+ + NADH (R03889, EC 1.2.1.32). Catalysed by aminomuconate-semialdehyde/2-hydroxymuconate-6-semialdehyde dehydrogenase: VAB18032_17800, VAB18032_28761.

Further reactions:
- 5-Hydroxy-L-tryptophan => Serotonin. 5-Hydroxy-L-tryptophan <=> Serotonin + CO2 (R02701, EC 4.1.1.28). Catalysed by aromatic-L-amino-acid/L-tryptophan decarboxylase: VAB18032_26310.
- L-Tryptophan => Tryptamine. L-Tryptophan <=> Tryptamine + CO2 (R00685, EC 4.1.1.105, 4.1.1.28). Catalysed by aromatic-L-amino-acid/L-tryptophan decarboxylase: VAB18032_26310.
- 3-Hydroxyanthranilate => Cinnavalininate. 2 3-Hydroxyanthranilate + 4 Oxygen <=> Cinnavalininate + 2 Superoxide + 2 Hydrogen peroxide + 2 H+ (R02670, EC 1.11.1.21, 1.11.1.6). Catalysed by catalase: VAB18032_19285; catalase-peroxidase: VAB18032_18710, VAB18032_24290.
- Indole-3-acetaldehyde => Indole-3-acetate. Indole-3-acetaldehyde + NAD+ + H2O <=> Indole-3-acetate + NADH + H+ (R02678, EC 1.2.1.3). Catalysed by aldehyde dehydrogenase (NAD+): VAB18032_06945, VAB18032_08730, VAB18032_17735.
- (Indol-3-yl)acetamide => Indole-3-acetate. (Indol-3-yl)acetamide + H2O <=> Indole-3-acetate + Ammonia (R03096, EC 3.5.1.4). Catalysed by amidase: VAB18032_09345, VAB18032_28721.
- L-Formylkynurenine => Formylanthranilate. L-Formylkynurenine + H2O <=> Formylanthranilate + L-Alanine (R03936, EC 3.7.1.3). Catalysed by kynureninase: VAB18032_21815, VAB18032_28771.
- L-Kynurenine => Anthranilate. L-Kynurenine + H2O <=> Anthranilate + L-Alanine (R00987, EC 3.7.1.3). Catalysed by kynureninase: VAB18032_21815, VAB18032_28771.
- 3-Hydroxykynurenamine => 4,8-Dihydroxyquinoline. 3-Hydroxykynurenamine + Oxygen <=> 4,8-Dihydroxyquinoline + Ammonia + Hydrogen peroxide (R04907, EC 1.4.3.4). Catalysed by monoamine oxidase: VAB18032_21410.
- 2-Oxoadipate => Glutaryl-CoA. 2-Oxoadipate + CoA + NAD+ <=> Glutaryl-CoA + CO2 + NADH + H+ (R01933, EC 1.2.1.-). Catalysed by dihydrolipoyl dehydrogenase: VAB18032_27391.
- Glutaryl-CoA => Crotonoyl-CoA. Glutaryl-CoA + Electron-transferring flavoprotein <=> Crotonoyl-CoA + Reduced electron-transferring flavoprotein + CO2 (R02488, EC 1.3.8.6). Catalysed by glutaryl-CoA dehydrogenase: VAB18032_18805.
- Crotonoyl-CoA => (S)-3-Hydroxybutanoyl-CoA. (S)-3-Hydroxybutanoyl-CoA <=> Crotonoyl-CoA + H2O (R03026, EC 4.2.1.17). Catalysed by enoyl-CoA hydratase: VAB18032_10990.
- Acetoacetyl-CoA => Acetyl-CoA. 2 Acetyl-CoA <=> CoA + Acetoacetyl-CoA (R00238, EC 2.3.1.9). Catalysed by acetyl-CoA C-acetyltransferase: VAB18032_05315, VAB18032_09275, VAB18032_29421.
- 2-Aminomuconate => gamma-Oxalocrotonate. 2-Aminomuconate + H2O <=> gamma-Oxalocrotonate + Ammonia (R03887, EC 3.5.99.5). Catalysed by 2-aminomuconate deaminase: VAB18032_17775, VAB18032_28736.
- 5-Hydroxykynurenine => 5-Hydroxykynurenamine. 5-Hydroxykynurenamine + CO2 <=> 5-Hydroxykynurenine (R04909, EC 4.1.1.28). Catalysed by aromatic-L-amino-acid/L-tryptophan decarboxylase: VAB18032_26310.
- 5-Hydroxykynurenamine => 4,6-Dihydroxyquinoline. 5-Hydroxykynurenamine + H2O + Oxygen <=> 4,6-Dihydroxyquinoline + Ammonia + Hydrogen peroxide + H2O (R04908, EC 1.4.3.4). Catalysed by monoamine oxidase: VAB18032_21410.
- Serotonin => 5-Hydroxyindoleacetaldehyde. Serotonin + H2O + Oxygen <=> 5-Hydroxyindoleacetaldehyde + Ammonia + Hydrogen peroxide (R02908, EC 1.4.3.4). Catalysed by monoamine oxidase: VAB18032_21410.
- 5-Hydroxyindoleacetaldehyde => 5-Hydroxyindoleacetate. 5-Hydroxyindoleacetaldehyde + NAD+ + H2O <=> 5-Hydroxyindoleacetate + H+ + NADH (R04903, EC 1.2.1.3). Catalysed by aldehyde dehydrogenase (NAD+): VAB18032_06945, VAB18032_08730, VAB18032_17735.
- Tryptamine => Indole-3-acetaldehyde. Tryptamine + H2O + Oxygen <=> Indole-3-acetaldehyde + Ammonia + Hydrogen peroxide (R02173, EC 1.4.3.4). Catalysed by monoamine oxidase: VAB18032_21410.

Compounds on the reference map, across all species:
Acetyl-CoA; L-Tryptophan; Anthranilate; 2-Oxoadipate; L-Kynurenine; Indolepyruvate; Acetoacetyl-CoA; Tryptamine; Indole; Glutaryl-CoA; 3-Hydroxyanthranilate; Indole-3-acetaldehyde; 5-Hydroxy-L-tryptophan; Serotonin; Crotonoyl-CoA; Indole-3-acetate; Indole-3-ethanol; N-Acetylserotonin; 7,8-Dihydroxykynurenate; (S)-3-Hydroxybutanoyl-CoA; 7,8-Dihydro-7,8-dihydroxykynurenate; 4-(2-Aminophenyl)-2,4-dioxobutanoate; Melatonin; 4-Hydroxy-2-quinolinecarboxylic acid; 2-Aminophenol; 2-Aminophenoxazin-3-one; N-Acetylisatin; 2-Aminomuconate; N-Acetylindoxyl; Xanthurenic acid; (Indol-3-yl)acetamide; L-Formylkynurenine; 2,3-Dihydroxyindole; Indole-3-acetaldehyde oxime; 3-Indoleacetonitrile; 3-Hydroxy-L-kynurenine; (Indol-3-yl)glycolaldehyde; gamma-Oxalocrotonate; 2-Formylaminobenzaldehyde; Quinolinate; 2-Aminomuconate semialdehyde; 2-Amino-3-carboxymuconate semialdehyde; 5-Hydroxyindoleacetaldehyde; 5-Hydroxyindoleacetate; 3-Hydroxykynurenamine; 4,8-Dihydroxyquinoline; 5-Hydroxykynurenamine; 4,6-Dihydroxyquinoline; Cinnavalininate; 5-(3'-Carboxy-3'-oxopropenyl)-4,6-dihydroxypicolinate; Formyl-N-acetyl-5-methoxykynurenamine; 6-Hydroxymelatonin; 3-Methylindolepyruvate; 4-(2-Amino-3-hydroxyphenyl)-2,4-dioxobutanoate; 5-Hydroxyindolepyruvate; Formyl-5-hydroxykynurenamine; 5-Hydroxy-N-formylkynurenine; 5-Hydroxykynurenine; 4-(2-Amino-5-hydroxyphenyl)-2,4-dioxobutanoate; Formylanthranilate; 5-(2'-Formylethyl)-4,6-dihydroxypicolinate; 5-(2'-Carboxyethyl)-4,6-dihydroxypicolinate; 5-(3'-Carboxy-3'-oxopropyl)-4,6-dihydroxypicolinate; Indoxyl; 5-Methoxytryptamine; 5-Methoxyindoleacetate; 6-Hydroxykynurenate; 8-Methoxykynurenate; 3-Methoxyanthranilate; 5-Hydroxyindoleacetylglycine; 3-Methyldioxyindole; 2-Formaminobenzoylacetate; Glucobrassicin; N-Methylserotonin; N-Methyltryptamine; Skatole; Picolinic acid; Indolylmethylthiohydroximate; Indolylmethyl-desulfoglucosinolate; S-(Indolylmethylthiohydroximoyl)-L-cysteine; N-Hydroxyl-tryptamine; (R)-(Indol-3-yl)lactate; 2-Oxoindole-3-acetate; Didemethylasterriquinone D

This pathway is Tryptophan metabolism - Micromonospora maris.
KEGG pathway vma00380
Class: Metabolism > Amino acid metabolism

Related pathways:
- Glycolysis / Gluconeogenesis; Benzoate degradation; Phenylalanine, tyrosine and tryptophan biosynthesis; Aminobenzoate degradation; Nicotinate and nicotinamide metabolism
